PpGpp biosynthesis in Baekduia soli

Class: Purine metabolism. Proteins placed by automatic annotation (unreviewed entries).

Sub-pathway: ppGpp from GTP
Step 1 of 2: GTP diphosphokinase (EC 2.7.6.5). Genes: FSW04_15845 (A0A5B8UDM7)
  GTP + ATP = guanosine 3'-diphosphate 5'-triphosphate + AMP [RHEA:22088]
